Organism: Strigamia maritima. Proteins placed by automatic annotation (unreviewed entries).

Member: tRNA 4-demethylwyosine synthase (AdoMet-dependent) (EC 4.1.3.44). Genes: SMAR007790 (T1J2J5)
  N(1)-methylguanosine(37) in tRNA(Phe) + pyruvate + S-adenosyl-L-methionine = 4-demethylwyosine(37) in tRNA(Phe) + 5'-deoxyadenosine + L-methionine + CO2 + H2O [RHEA:36347]
Member: tRNA(Phe) 7-[(3-amino-3-carboxypropyl)-4-demethylwyosine(37)-N(4)]-methyltransferase (EC 2.1.1.282). Genes: SMAR010555 (T1JA02)
  4-demethyl-7-[(3S)-3-amino-3-carboxypropyl]wyosine(37) in tRNA(Phe) + S-adenosyl-L-methionine = 7-[(3S)-3-amino-3-carboxypropyl]wyosine(37) in tRNA(Phe) + S-adenosyl-L-homocysteine + H(+) [RHEA:36635]
Member: tRNA(Phe) [7-(3-amino-3-carboxypropyl)wyosine(37)-O]-methyltransferase (EC 2.1.1.290); tRNA(Phe) {7-[3-amino-3-(methoxycarbonyl)propyl]wyosine(37)-N}-methoxycarbonyltransferase (EC 2.3.1.231). Genes: SMAR010685 (T1JAC5)
  7-[(3S)-3-amino-3-carboxypropyl]wyosine(37) in tRNA(Phe) + S-adenosyl-L-methionine = 7-[(3S)-(3-amino-3-methoxycarbonyl)propyl]wyosine(37) in tRNA(Phe) + S-adenosyl-L-homocysteine [RHEA:36903]
  7-[(3S)-(3-amino-3-methoxycarbonyl)propyl]wyosine(37) in tRNA(Phe) + S-adenosyl-L-methionine + CO2 = wybutosine(37) in tRNA(Phe) + S-adenosyl-L-homocysteine + 2 H(+) [RHEA:37119]

Pathway: wybutosine-tRNA(Phe) biosynthesis (trna modification) in Strigamia maritima.
